A KEGG organism pathway
Organism: Elusimicrobium minutum (Prokaryotes > Bacteria > Elusimicrobiota > Elusimicrobium)
The steps and any description are KEGG's general ones. This genome's genes are matched to them by orthology.

## Reaction sequence 1
1. D-Fructose 6-phosphate => D-Glucosamine 6-phosphate. L-Glutamine + D-Fructose 6-phosphate <=> L-Glutamate + D-Glucosamine 6-phosphate (R00768, EC 2.6.1.16). Catalysed by glutamine---fructose-6-phosphate transaminase (isomerizing): Emin_1319.
2. D-Glucosamine 6-phosphate <=> alpha-D-Glucosamine 1-phosphate. alpha-D-Glucosamine 1-phosphate <=> D-Glucosamine 6-phosphate (R02060, EC 5.4.2.10). Catalysed by phosphoglucosamine mutase: Emin_1321.
3. alpha-D-Glucosamine 1-phosphate => N-Acetyl-alpha-D-glucosamine 1-phosphate. Acetyl-CoA + alpha-D-Glucosamine 1-phosphate <=> CoA + N-Acetyl-alpha-D-glucosamine 1-phosphate (R05332, EC 2.3.1.157). Catalysed by bifunctional UDP-N-acetylglucosamine pyrophosphorylase / glucosamine-1-phosphate N-acetyltransferase: Emin_1293.
4. N-Acetyl-alpha-D-glucosamine 1-phosphate => UDP-N-acetyl-alpha-D-glucosamine. UTP + N-Acetyl-alpha-D-glucosamine 1-phosphate <=> Diphosphate + UDP-N-acetyl-alpha-D-glucosamine (R00416, EC 2.7.7.23). Catalysed by bifunctional UDP-N-acetylglucosamine pyrophosphorylase / glucosamine-1-phosphate N-acetyltransferase: Emin_1293.
5. UDP-N-acetyl-alpha-D-glucosamine => UDP-N-acetyl-3-(1-carboxyvinyl)-D-glucosamine. Phosphoenolpyruvate + UDP-N-acetyl-alpha-D-glucosamine <=> UDP-N-acetyl-3-(1-carboxyvinyl)-D-glucosamine + Orthophosphate (R00660, EC 2.5.1.7). Catalysed by UDP-N-acetylglucosamine 1-carboxyvinyltransferase: Emin_1093.
6. UDP-N-acetyl-3-(1-carboxyvinyl)-D-glucosamine => UDP-N-acetylmuramate. UDP-N-acetylmuramate + NAD+ <=> UDP-N-acetyl-3-(1-carboxyvinyl)-D-glucosamine + NADH + H+ (R03191, EC 1.3.1.98). Catalysed by UDP-N-acetylmuramate dehydrogenase: Emin_1271. Alternatively: UDP-N-acetylmuramate + NADP+ <=> UDP-N-acetyl-3-(1-carboxyvinyl)-D-glucosamine + NADPH + H+ (R03192, EC 1.3.1.98). Catalysed by UDP-N-acetylmuramate dehydrogenase: Emin_1271.

## Reaction sequence 2
1. alpha-D-Galactose => alpha-D-Galactose 1-phosphate. ATP + alpha-D-Galactose <=> ADP + alpha-D-Galactose 1-phosphate (R01092, EC 2.7.1.6). Catalysed by galactokinase: Emin_0609.
2. alpha-D-Galactose 1-phosphate <=> UDP-alpha-D-galactose. UDP-glucose + alpha-D-Galactose 1-phosphate <=> D-Glucose 1-phosphate + UDP-alpha-D-galactose (R00955, EC 2.7.7.12). Catalysed by UDPglucose--hexose-1-phosphate uridylyltransferase: Emin_0607.

## Reaction sequence 3 (genes listed for only part of it)
1. alpha-D-Glucose => alpha-D-Glucose 6-phosphate. ATP + alpha-D-Glucose <=> ADP + alpha-D-Glucose 6-phosphate (R01786, EC 2.7.1.2). Catalysed by glucokinase: Emin_0160.
2. alpha-D-Glucose 6-phosphate <=> D-Glucose 1-phosphate. D-Glucose 1-phosphate <=> alpha-D-Glucose 6-phosphate (R00959, EC 5.4.2.2). Catalysed by phosphoglucomutase: Emin_1269.
3. D-Glucose 1-phosphate <=> UDP-glucose. Reaction R00289. No gene is listed for this step.

## Further reactions
1,6-Anhydro-N-acetyl-beta-muramate => N-Acetylmuramic acid 6-phosphate. ATP + 1,6-Anhydro-N-acetyl-beta-muramate + H2O <=> ADP + N-Acetylmuramic acid 6-phosphate (R12755, EC 2.7.1.170). Catalysed by anhydro-N-acetylmuramic acid kinase: Emin_1530.
UDP-glucose <=> UDP-alpha-D-galactose (R00291, EC 5.1.3.2). Catalysed by UDP-glucose 4-epimerase: Emin_0608, Emin_1040.
D-Glucosamine 6-phosphate => D-Fructose 6-phosphate. D-Glucosamine 6-phosphate + H2O <=> D-Fructose 6-phosphate + Ammonia (R00765, EC 3.5.99.6). Catalysed by glucosamine-6-phosphate deaminase: Emin_1348.
N-Acetyl-D-glucosamine 6-phosphate => D-Glucosamine 6-phosphate. N-Acetyl-D-glucosamine 6-phosphate + H2O <=> D-Glucosamine 6-phosphate + Acetate (R02059, EC 3.5.1.25). Catalysed by N-acetylglucosamine-6-phosphate deacetylase: Emin_1347.
N-Acetyl-D-glucosamine => N-Acetyl-D-glucosamine 6-phosphate. Protein N(pi)-phospho-L-histidine + N-Acetyl-D-glucosamine <=> Protein histidine + N-Acetyl-D-glucosamine 6-phosphate (R05199, EC 2.7.1.193). Catalysed by N-acetylglucosamine PTS system EIICBA or EIICB component: Emin_1349.
Chitobiose => N-Acetyl-D-glucosamine. Chitobiose + H2O <=> 2 N-Acetyl-D-glucosamine (R00022, EC 3.2.1.52). Catalysed by beta-N-acetylhexosaminidase: Emin_0085.
N-Acetylmuramic acid 6-phosphate <=> N-Acetyl-D-glucosamine 6-phosphate. (R)-Lactate + N-Acetyl-D-glucosamine 6-phosphate <=> N-Acetylmuramic acid 6-phosphate + H2O (R08555, EC 4.2.1.126). Catalysed by N-acetylmuramic acid 6-phosphate etherase: Emin_1529.
alpha-D-Glucose 6-phosphate <=> beta-D-Fructose 6-phosphate (R02740, EC 5.3.1.9). Catalysed by glucose-6-phosphate isomerase: Emin_1116.
alpha-D-Glucose 6-phosphate <=> D-Fructose 6-phosphate (R13199, EC 5.3.1.9). Catalysed by glucose-6-phosphate isomerase: Emin_1116.
D-Glucose 1-phosphate <=> ADP-glucose. ATP + D-Glucose 1-phosphate <=> Diphosphate + ADP-glucose (R00948, EC 2.7.7.27). Catalysed by glucose-1-phosphate adenylyltransferase: Emin_0063.
D-Glucose 1-phosphate => dTDP-glucose. dTTP + D-Glucose 1-phosphate <=> Diphosphate + dTDP-glucose (R02328, EC 2.7.7.24). Catalysed by glucose-1-phosphate thymidylyltransferase: Emin_0865.
D-Mannose => D-Mannose 6-phosphate. Protein N(pi)-phospho-L-histidine + D-Mannose <=> Protein histidine + D-Mannose 6-phosphate (R02630, EC 2.7.1.191). Catalysed by mannose PTS system EIIA component: Emin_0126, Emin_0127; mannose PTS system EIID component: Emin_0129.
D-Fructose => D-Fructose 6-phosphate. ATP + D-Fructose <=> ADP + D-Fructose 6-phosphate (R00760, EC 2.7.1.4). Catalysed by fructokinase: Emin_0367.
D-Glucose => alpha-D-Glucose 6-phosphate. Protein N(pi)-phospho-L-histidine + D-Glucose <=> Protein histidine + alpha-D-Glucose 6-phosphate (R02738, EC 2.7.1.199). Catalysed by glucose PTS system EIICBA or EIICB component: Emin_0921.

The pathway described above: Amino sugar and nucleotide sugar metabolism - Elusimicrobium minutum
KEGG pathway emi00520
Class: Metabolism > Glycan biosynthesis and metabolism

## Modules complete in this genome
UDP-Gal biosynthesis, Gal => UDP-Gal (M00554)
UDP-GlcNAc biosynthesis, prokaryotes, Fru-6P => UDP-GlcNAc (M00909)
UDP-MurNAc biosynthesis, Fru-6P => UDP-MurNAc (M00995)
